# Medtr8g079060 targets

Organism: Medicago truncatula
Source: PlantRegMap
Method: promoter motif matches that lie in conserved elements or pass the FunTFBS conservation filter

Targets with a functional binding site (FunTFBS) (167):
Medtr0015s0120, Medtr0016s0060, Medtr0029s0230, Medtr0048s0220, Medtr0048s0230, Medtr0230s0050, Medtr0236s0010, Medtr0238s0020, Medtr0294s0020, Medtr1g010030, Medtr1g018700, Medtr1g019170, Medtr1g022495, Medtr1g024910, Medtr1g030580, Medtr1g032540, Medtr1g034910, Medtr1g038430, Medtr1g051310, Medtr1g053260, Medtr1g056550, Medtr1g059580, Medtr1g070240, Medtr1g073680, Medtr1g082410,
Medtr1g085230, Medtr1g086995, Medtr1g087330, Medtr1g090750, Medtr1g102640, Medtr1g106940, Medtr1g106955, Medtr1g108270, Medtr1g112350, Medtr1g114130, Medtr1g114380, Medtr2g005350, Medtr2g005510, Medtr2g011270, Medtr2g015560, Medtr2g034295, Medtr2g037050, Medtr2g037855, Medtr2g042550, Medtr2g049440, Medtr2g072160, Medtr2g080010, Medtr2g080220, Medtr2g083840, Medtr2g096830,
Medtr2g098230, Medtr3g009230, Medtr3g012150, Medtr3g049870, Medtr3g050960, Medtr3g055070, Medtr3g055400, Medtr3g060200, Medtr3g062510, Medtr3g065020, Medtr3g065380, Medtr3g069780, Medtr3g072560, Medtr3g073200, Medtr3g081220, Medtr3g086770, Medtr3g086910, Medtr3g088735, Medtr3g099060, Medtr3g100590, Medtr3g105580, Medtr3g106840, Medtr3g107940, Medtr3g109730, Medtr3g464500,
Medtr3g465350, Medtr4g005050, Medtr4g007850, Medtr4g009880, Medtr4g014710, Medtr4g019150, Medtr4g021730, Medtr4g023460, Medtr4g024600, Medtr4g039320, Medtr4g071055, Medtr4g076490, Medtr4g080110, Medtr4g087160, Medtr4g097260, Medtr4g103340, Medtr4g104620, Medtr4g110010, Medtr4g111880, Medtr4g112015, Medtr4g114960, Medtr4g118380, Medtr4g120810, Medtr4g132230, Medtr4g134360,
Medtr5g013690, Medtr5g016450, Medtr5g018860, Medtr5g022880, Medtr5g027860, Medtr5g028070, Medtr5g030620, Medtr5g035150, Medtr5g047050, Medtr5g061730, Medtr5g068100, Medtr5g077260, Medtr5g080010, Medtr5g080960, Medtr5g085390, Medtr5g091460, Medtr5g095190, Medtr5g099180, Medtr6g011520, Medtr6g015570, Medtr6g027590, Medtr6g039190, Medtr6g071330, Medtr6g088700, Medtr6g472260,
Medtr6g477820, Medtr7g010950, Medtr7g017460, Medtr7g022550, Medtr7g034395, Medtr7g052320, Medtr7g057540, Medtr7g065880, Medtr7g068190, Medtr7g068290, Medtr7g073085, Medtr7g078780, Medtr7g082230, Medtr7g086350, Medtr7g090780, Medtr7g092250, Medtr7g093360, Medtr7g095140, Medtr7g096210, Medtr7g099475, Medtr7g099710, Medtr7g116610, Medtr7g490310, Medtr8g005865, Medtr8g015430,
Medtr8g020690, Medtr8g027295, Medtr8g059605, Medtr8g064660, Medtr8g069880, Medtr8g070105, Medtr8g074600, Medtr8g076680, Medtr8g081650, Medtr8g089550, Medtr8g090180, Medtr8g092170, Medtr8g095140, Medtr8g102510, Medtr8g103065, Medtr8g467480, Medtr8g469780

Targets with a motif in a conserved element (493):
Medtr0002s0260, Medtr0002s0390, Medtr0027s0120, Medtr0047s0040, Medtr0065s0150, Medtr0082s0040, Medtr0082s0090, Medtr0082s0100, Medtr0082s0130, Medtr0082s0200, Medtr0168s0060, Medtr0185s0010, Medtr0212s0030, Medtr0212s0060, Medtr0224s0030, Medtr0258s0040, Medtr0260s0030, Medtr0279s0040, Medtr0286s0070, Medtr0370s0010, Medtr0392s0020, Medtr0542s0020, Medtr0571s0030, Medtr0578s0010, Medtr0590s0020,
Medtr1g007880, Medtr1g012280, Medtr1g012290, Medtr1g013360, Medtr1g013760, Medtr1g015700, Medtr1g015880, Medtr1g016010, Medtr1g017540, Medtr1g022165, Medtr1g028580, Medtr1g031310, Medtr1g034210, Medtr1g035770, Medtr1g039400, Medtr1g041300, Medtr1g041395, Medtr1g045065, Medtr1g046690, Medtr1g047370, Medtr1g055435, Medtr1g061590, Medtr1g062780, Medtr1g067530, Medtr1g070960,
Medtr1g071450, Medtr1g073430, Medtr1g073670, Medtr1g073840, Medtr1g075760, Medtr1g075790, Medtr1g075870, Medtr1g077640, Medtr1g080440, Medtr1g080690, Medtr1g083240, Medtr1g083830, Medtr1g084120, Medtr1g086430, Medtr1g087050, Medtr1g087380, Medtr1g089890, Medtr1g090670, Medtr1g090720, Medtr1g090760, Medtr1g094750, Medtr1g095740, Medtr1g096020, Medtr1g097750, Medtr1g098580,
Medtr1g098860, Medtr1g098870, Medtr1g098900, Medtr1g099220, Medtr1g099545, Medtr1g099580, Medtr1g101600, Medtr1g101830, Medtr1g101990, Medtr1g103310, Medtr1g108610, Medtr1g109690, Medtr1g112700, Medtr1g114240, Medtr1g115230, Medtr1g492700, Medtr2g005240, Medtr2g005450, Medtr2g005900, Medtr2g010970, Medtr2g011070, Medtr2g012790, Medtr2g015370, Medtr2g016110, Medtr2g016490,
Medtr2g016710, Medtr2g017865, Medtr2g019170, Medtr2g019450, Medtr2g020210, Medtr2g023290, Medtr2g023970, Medtr2g024980, Medtr2g033835, Medtr2g035660, Medtr2g036920, Medtr2g042900, Medtr2g044020, Medtr2g044880, Medtr2g048300, Medtr2g049420, Medtr2g049640, Medtr2g049670, Medtr2g049770, Medtr2g060910, Medtr2g061820, Medtr2g062660, Medtr2g063843, Medtr2g064940, Medtr2g069020,
Medtr2g069340, Medtr2g072100, Medtr2g076680, Medtr2g077080, Medtr2g078700, Medtr2g079040, Medtr2g079050, Medtr2g082570, Medtr2g084985, Medtr2g087530, Medtr2g087540, Medtr2g087550, Medtr2g088000, Medtr2g088860, Medtr2g088930, Medtr2g089590, Medtr2g089600, Medtr2g090190, Medtr2g093740, Medtr2g093810, Medtr2g094570, Medtr2g095390, Medtr2g097910, Medtr2g099020, Medtr2g099990,
Medtr2g100470, Medtr2g101520, Medtr2g102237, Medtr2g105260, Medtr2g439240, Medtr2g460950, Medtr3g007770, Medtr3g008230, Medtr3g009470, Medtr3g010100, Medtr3g011360, Medtr3g014280, Medtr3g029940, Medtr3g030860, Medtr3g032570, Medtr3g035815, Medtr3g047890, Medtr3g048270, Medtr3g051060, Medtr3g055330, Medtr3g055500, Medtr3g062350, Medtr3g064250, Medtr3g064580, Medtr3g064600,
Medtr3g065460, Medtr3g065970, Medtr3g065980, Medtr3g067895, Medtr3g070880, Medtr3g073280, Medtr3g073490, Medtr3g077950, Medtr3g078010, Medtr3g083580, Medtr3g085830, Medtr3g086010, Medtr3g086100, Medtr3g090860, Medtr3g091180, Medtr3g091650, Medtr3g093040, Medtr3g099630, Medtr3g102840, Medtr3g106240, Medtr3g107630, Medtr3g107880, Medtr3g108290, Medtr3g108380, Medtr3g108808,
Medtr3g109800, Medtr3g110050, Medtr3g110550, Medtr3g111680, Medtr3g111820, Medtr3g113310, Medtr3g113710, Medtr3g113840, Medtr3g115560, Medtr3g116590, Medtr3g116840, Medtr3g435050, Medtr3g437750, Medtr3g449390, Medtr3g465010, Medtr3g466760, Medtr4g012740, Medtr4g015860, Medtr4g015930, Medtr4g023370, Medtr4g025900, Medtr4g026485, Medtr4g028130, Medtr4g029520, Medtr4g032390,
Medtr4g035310, Medtr4g035490, Medtr4g036575, Medtr4g039680, Medtr4g044110, Medtr4g045743, Medtr4g048060, Medtr4g049390, Medtr4g051390, Medtr4g051420, Medtr4g051515, Medtr4g052000, Medtr4g052500, Medtr4g058950, Medtr4g059540, Medtr4g060480, Medtr4g064730, Medtr4g070240, Medtr4g070380, Medtr4g071130, Medtr4g071465, Medtr4g072090, Medtr4g073730, Medtr4g074700, Medtr4g075640,
Medtr4g075760, Medtr4g076020, Medtr4g082510, Medtr4g083410, Medtr4g083490, Medtr4g083680, Medtr4g085090, Medtr4g086670, Medtr4g086855, Medtr4g087680, Medtr4g088950, Medtr4g093150, Medtr4g094238, Medtr4g094612, Medtr4g094848, Medtr4g095730, Medtr4g097530, Medtr4g098835, Medtr4g099260, Medtr4g102910, Medtr4g105310, Medtr4g108130, Medtr4g108360, Medtr4g109810, Medtr4g110120,
Medtr4g114900, Medtr4g115130, Medtr4g116420, Medtr4g119030, Medtr4g119050, Medtr4g119280, Medtr4g119650, Medtr4g119820, Medtr4g123040, Medtr4g123740, Medtr4g124040, Medtr4g124340, Medtr4g127480, Medtr4g129220, Medtr4g132350, Medtr4g133615, Medtr4g134400, Medtr4g417280, Medtr4g451295, Medtr4g485590, Medtr4g485640, Medtr5g010390, Medtr5g014270, Medtr5g021710, Medtr5g021930,
Medtr5g024530, Medtr5g024540, Medtr5g026480, Medtr5g030010, Medtr5g032060, Medtr5g032240, Medtr5g032330, Medtr5g032350, Medtr5g032810, Medtr5g033380, Medtr5g033400, Medtr5g035030, Medtr5g036560, Medtr5g039035, Medtr5g040640, Medtr5g041350, Medtr5g041380, Medtr5g043430, Medtr5g049270, Medtr5g054870, Medtr5g059080, Medtr5g061510, Medtr5g068210, Medtr5g068250, Medtr5g075630,
Medtr5g076270, Medtr5g076280, Medtr5g076960, Medtr5g082700, Medtr5g082830, Medtr5g085200, Medtr5g087480, Medtr5g091645, Medtr5g091650, Medtr5g091810, Medtr5g092940, Medtr5g096310, Medtr5g097060, Medtr5g097145, Medtr5g459450, Medtr6g005070, Medtr6g007650, Medtr6g007713, Medtr6g007717, Medtr6g008005, Medtr6g012180, Medtr6g012450, Medtr6g013750, Medtr6g015575, Medtr6g016010,
Medtr6g016015, Medtr6g018800, Medtr6g025065, Medtr6g025680, Medtr6g025730, Medtr6g025790, Medtr6g027800, Medtr6g032770, Medtr6g033100, Medtr6g037380, Medtr6g055660, Medtr6g061670, Medtr6g071925, Medtr6g072290, Medtr6g081745, Medtr6g088445, Medtr6g092020, Medtr6g444980, Medtr6g463260, Medtr6g466130, Medtr6g477860, Medtr6g477900, Medtr6g478000, Medtr6g488100, Medtr7g007880,
Medtr7g011030, Medtr7g011040, Medtr7g011345, Medtr7g011550, Medtr7g012370, Medtr7g016040, Medtr7g016600, Medtr7g018610, Medtr7g020860, Medtr7g021270, Medtr7g021800, Medtr7g028810, Medtr7g028975, Medtr7g032240, Medtr7g037420, Medtr7g046260, Medtr7g055747, Medtr7g055950, Medtr7g056683, Medtr7g061660, Medtr7g067450, Medtr7g069970, Medtr7g070240, Medtr7g072590, Medtr7g073980,
Medtr7g077870, Medtr7g079390, Medtr7g081695, Medtr7g082220, Medtr7g082950, Medtr7g082960, Medtr7g084720, Medtr7g085040, Medtr7g086080, Medtr7g086100, Medtr7g087490, Medtr7g088090, Medtr7g089090, Medtr7g089290, Medtr7g089320, Medtr7g089550, Medtr7g090240, Medtr7g090650, Medtr7g090807, Medtr7g091010, Medtr7g091610, Medtr7g093350, Medtr7g095410, Medtr7g096990, Medtr7g097000,
Medtr7g098690, Medtr7g099240, Medtr7g099330, Medtr7g100110, Medtr7g100953, Medtr7g100957, Medtr7g103180, Medtr7g104725, Medtr7g106300, Medtr7g106750, Medtr7g109150, Medtr7g109460, Medtr7g114100, Medtr7g115030, Medtr7g116660, Medtr7g117700, Medtr7g406760, Medtr7g406770, Medtr8g005880, Medtr8g007035, Medtr8g010540, Medtr8g014330, Medtr8g016510, Medtr8g017210, Medtr8g017580,
Medtr8g018430, Medtr8g024180, Medtr8g024820, Medtr8g031030, Medtr8g033250, Medtr8g036060, Medtr8g045470, Medtr8g063220, Medtr8g066260, Medtr8g068550, Medtr8g069510, Medtr8g069835, Medtr8g076110, Medtr8g080000, Medtr8g080080, Medtr8g080150, Medtr8g085390, Medtr8g086635, Medtr8g087810, Medtr8g089400, Medtr8g089560, Medtr8g090325, Medtr8g093560, Medtr8g094705, Medtr8g096780,
Medtr8g098575, Medtr8g098665, Medtr8g099290, Medtr8g099765, Medtr8g100100, Medtr8g102550, Medtr8g103530, Medtr8g103740, Medtr8g104270, Medtr8g107210, Medtr8g107350, Medtr8g432400, Medtr8g432590, Medtr8g442650, Medtr8g465720, Medtr8g466070, Medtr8g467720, Medtr8g479350
